# AT1G36060 targets

Organism: Arabidopsis thaliana
Source: PlantRegMap
Method: promoter scan with the factor's binding motif, no further support

Genes with the motif in their promoter (712):
AAP8, AAS, ABCE1, ACAT2, ADK1, AE7, AFR, AGC1.5, AGL26, AGO5, AGP17, ALMT9, APTX, ARFC1, ARGAH2, ARI10, ARP6, ASN1, AT1G01448, AT1G01990, AT1G02180, AT1G02190, AT1G02405, AT1G02410, AT1G03720,
AT1G05350, AT1G05562, AT1G06002, AT1G06630, AT1G06640, AT1G06960, AT1G07025, AT1G07590, AT1G07820, AT1G07830, AT1G08050, AT1G11125, AT1G11640, AT1G11710, AT1G12130, AT1G12180, AT1G12230, AT1G14780, AT1G15530, AT1G16025, AT1G16220, AT1G17330, AT1G17615, AT1G18680, AT1G19310,
AT1G19460, AT1G20270, AT1G20410, AT1G20420, AT1G21160, AT1G21320, AT1G21327, AT1G21680, AT1G22080, AT1G22750, AT1G23280, AT1G23560, AT1G23950, AT1G24735, AT1G27090, AT1G29355, AT1G30690, AT1G31730, AT1G31760, AT1G31790, AT1G31960, AT1G32225, AT1G32290, AT1G33840, AT1G34020,
AT1G34110, AT1G34160, AT1G34300, AT1G35610, AT1G36070, AT1G36095, AT1G36150, AT1G36280, AT1G36675, AT1G37162, AT1G42699, AT1G43580, AT1G44542, AT1G45015, AT1G45165, AT1G47920, AT1G48230, AT1G48580, AT1G48750, AT1G48950, AT1G49250, AT1G51172, AT1G51310, AT1G51370, AT1G51580,
AT1G51820, AT1G51823, AT1G52710, AT1G52720, AT1G53080, AT1G53780, AT1G53785, AT1G54260, AT1G54930, AT1G55000, AT1G55030, AT1G55365, AT1G55535, AT1G56085, AT1G56130, AT1G57630, AT1G58684, AT1G58983, AT1G59359, AT1G59885, AT1G60525, AT1G63280, AT1G63300, AT1G63540, AT1G64583,
AT1G65070, AT1G66630, AT1G67300, AT1G67328, AT1G68300, AT1G69430, AT1G70581, AT1G71420, AT1G71430, AT1G72120, AT1G72130, AT1G73550, AT1G73602, AT1G73650, AT1G73710, AT1G73750, AT1G73860, AT1G74330, AT1G74390, AT1G74400, AT1G76020, AT1G76728, AT1G76960, AT1G77122, AT1G77340,
AT1G77350, AT1G77880, AT1G78840, AT1G79075, AT1G79540, AT1G80720, AT1G80745, AT2G01050, AT2G01422, AT2G02061, AT2G02440, AT2G04340, AT2G04865, AT2G06000, AT2G07363, AT2G07521, AT2G07738, AT2G07795, AT2G10608, AT2G11462, AT2G12461, AT2G13440, AT2G13960, AT2G14247, AT2G14692,
AT2G14700, AT2G15042, AT2G15450, AT2G15460, AT2G15470, AT2G15610, AT2G15830, AT2G16019, AT2G16020, AT2G16190, AT2G17020, AT2G17030, AT2G17043, AT2G17630, AT2G17970, AT2G19582, AT2G20250, AT2G21040, AT2G26135, AT2G27480, AT2G28920, AT2G29679, AT2G29810, AT2G30560, AT2G31725,
AT2G32179, AT2G33180, AT2G33280, AT2G35970, AT2G36580, AT2G36815, AT2G36895, AT2G37110, AT2G37680, AT2G37690, AT2G37980, AT2G39975, AT2G40020, AT2G40450, AT2G40560, AT2G41178, AT2G41760, AT2G41980, AT2G42650, AT2G42920, AT2G44630, AT2G44640, AT2G44660, AT2G44770, AT2G46190,
AT2G47115, AT2G47340, AT2G47530, AT2G47610, AT3G01060, AT3G01630, AT3G01705, AT3G02630, AT3G02710, AT3G03080, AT3G03230, AT3G04330, AT3G05570, AT3G05755, AT3G05760, AT3G06340, AT3G06450, AT3G06455, AT3G07350, AT3G07790, AT3G08610, AT3G08810, AT3G08820, AT3G09505, AT3G09750,
AT3G09890, AT3G11280, AT3G11591, AT3G12340, AT3G13275, AT3G13277, AT3G13700, AT3G13800, AT3G13882, AT3G14160, AT3G14410, AT3G14480, AT3G14595, AT3G15010, AT3G16851, AT3G17130, AT3G17430, AT3G17710, AT3G17720, AT3G18230, AT3G19740, AT3G19970, AT3G20430, AT3G20555, AT3G20710,
AT3G21295, AT3G22940, AT3G23020, AT3G23660, AT3G23940, AT3G23950, AT3G23970, AT3G24200, AT3G25460, AT3G25470, AT3G25805, AT3G26115, AT3G26147, AT3G26747, AT3G26920, AT3G26930, AT3G27130, AT3G28321, AT3G28430, AT3G28480, AT3G28899, AT3G29130, AT3G30220, AT3G30456, AT3G42130,
AT3G42150, AT3G42385, AT3G43340, AT3G43583, AT3G44070, AT3G44091, AT3G44240, AT3G44400, AT3G44950, AT3G45770, AT3G45880, AT3G47341, AT3G47830, AT3G49796, AT3G50140, AT3G50190, AT3G50250, AT3G50420, AT3G51180, AT3G51265, AT3G51270, AT3G53370, AT3G56480, AT3G56670, AT3G56730,
AT3G57630, AT3G59450, AT3G59640, AT3G61100, AT3G61105, AT3G61540, AT3G62200, AT4G01023, AT4G01040, AT4G01200, AT4G01580, AT4G02200, AT4G02940, AT4G04221, AT4G04223, AT4G04790, AT4G06583, AT4G07786, AT4G08310, AT4G09012, AT4G09587, AT4G09920, AT4G10630, AT4G10800, AT4G10845,
AT4G11800, AT4G11845, AT4G11870, AT4G12170, AT4G12510, AT4G12540, AT4G14530, AT4G14820, AT4G16215, AT4G17910, AT4G19130, AT4G19270, AT4G19380, AT4G20080, AT4G20210, AT4G20220, AT4G21300, AT4G21820, AT4G21903, AT4G22120, AT4G22510, AT4G22650, AT4G23500, AT4G24350, AT4G24370,
AT4G24380, AT4G24440, AT4G25290, AT4G25300, AT4G25710, AT4G25719, AT4G26380, AT4G27050, AT4G28260, AT4G29850, AT4G30662, AT4G31290, AT4G31875, AT4G31980, AT4G33940, AT4G35295, AT4G36600, AT4G38225, AT4G38350, AT4G38545, AT4G38550, AT4G38940, AT4G39060, AT4G39550, AT4G39580,
AT5G01010, AT5G01070, AT5G01200, AT5G01280, AT5G01910, AT5G02220, AT5G03100, AT5G03350, AT5G04047, AT5G04050, AT5G04350, AT5G04710, AT5G05910, AT5G06330, AT5G06490, AT5G07650, AT5G08050, AT5G09540, AT5G09560, AT5G11230, AT5G12270, AT5G13560, AT5G14011, AT5G15040, AT5G15220,
AT5G15280, AT5G16990, AT5G17000, AT5G17847, AT5G18330, AT5G18740, AT5G18760, AT5G18770, AT5G18790, AT5G18800, AT5G19025, AT5G19050, AT5G19570, AT5G22680, AT5G22690, AT5G22700, AT5G24760, AT5G24990, AT5G25340, AT5G25400, AT5G25550, AT5G25800, AT5G27390, AT5G27400, AT5G27410,
AT5G27730, AT5G27950, AT5G28262, AT5G28821, AT5G30495, AT5G35830, AT5G35890, AT5G36690, AT5G36780, AT5G37440, AT5G37750, AT5G38130, AT5G39370, AT5G40310, AT5G40520, AT5G40530, AT5G40540, AT5G40620, AT5G41265, AT5G41270, AT5G41450, AT5G42635, AT5G43245, AT5G43403, AT5G43410,
AT5G44585, AT5G45200, AT5G45790, AT5G47340, AT5G47660, AT5G48200, AT5G48760, AT5G50120, AT5G51740, AT5G52070, AT5G52380, AT5G54000, AT5G54210, AT5G55508, AT5G55580, AT5G56260, AT5G58100, AT5G60030, AT5G61490, AT5G62330, AT5G62950, AT5G63370, AT5G63380, AT5G63820, AT5G63830,
AT5G64170, AT5G64180, AT5G64230, AT5G64400, AT5G65609, AT5G65610, AT5G65615, AT5G65860, AT5G66240, AT5G66540, ATK1, ATMRK1, AtRZ-1b, ATS, ATX1, AUG2, AXS2, B120, BARD1, BPC3, BSK9, CDC48C, ChlAKR, CHR38, CHX25,
CHX9, CINV1, CIPK7, ckl4, CLE16, CPK34, CRF8, CRSH, CRY2, CW7, CXE13, CYP705A18, CYP86A4, CYP96A5, CYP96A9, CYP97A3, DAC, DBR1, DER2.1, DES1, eIFiso4G2, EIP9, ELI3-2, emb1513, emb2204,
EMB2421, emb2444, EMB2762, ENODL16, ENODL19, ERD9, ERF53, EULS3, EXO84B, FBA4, FLOT1, FOP1, FRA1, FRI, G6PD5, GA3OX4, GATL2, GAUT10, GC4, GDPD5, GG1, GH9B18, GID1B, GLIP6, GLT1,
GolS2, GOX2, GRP23, GS1, GSTU13, GUS2, GUT15, HAOX2, HAP6, HDA9, HEMC, HIS1-3, HKL3, HPR3, IPT6, KIWI, KMS2, LAC16, LAZ1, LBD11, LLG1, LOJ, LON1, LRB1, LRX3,
LSF1, LSU1, MAP1D, MED10A, MEE12, MEE50, MEF8, MEI1, MES3, MIR156h, MIR157d, MIR394a, MIR404, MIR420, MIR777, MIR849, MRPL11, MT1A, mtHsc70-1, MTP11, MYB3R-5, NAC004, NAGS1, NAR1, NDF5,
NDP1, NF-YB11, NF-YB3, NF-YC7, NHL1, NHL22, NIC2, NIMIN-2, NIR1, NP2, NPSN13, NRAMP2, NRPA1, NTMC2T5.1, OMTF3, OPR1, OPR2, OTP43, PAP21, PAP23, PDE320, PDIL1-5, PGSIP2, PHR1, PHS1,
PIA1, PLDBETA2, PP2-B1, PPR336, PPR40, PRA1.E, PRA1.F4, PRMT10, PRMT11, PRP1, PRT1, PUM13, PUX3, RCY1, RECQ4A, RFL1, RLP16, RLP55, RMA3, RPA1A, RPL18, RPL23AA, RPL24, RPL27AB, RRP4,
RS27A, SBP3, SBT3.5, SDN2, SELT, SEX4, SIGF, SIR, SIRB, SMO1-2, SPHK2, SPL10, STN8, STRS1, SUC6, SWAP70, SWEET9, SYP42, TBL1, TCP9, TOC64-V, TOC75-IV, TSC10B, TTN5, ty2,
UBP20, UDG4, VAB1, VAMP721, VDAC1, VIM1, VPS20.2, WAKL5, WPP1, WTF1, XXT4, YLS8

Family: ERF
Product: Integrase-type DNA-binding superfamily protein
